One subsystem of Gut microbiome atlas model msp_1880, a genome-scale metabolic model of unclassified Phascolarctobacterium (metagenomic species pangenome msp_1880): 3 reactions.
The model file names no subsystems; reactions are grouped by the subsystem or pathway that their identifiers have in BiGG, VMH, KEGG or MetaCyc, so a group may be only a fragment of its pathway.

1. L-Lysine carboxy-lyase, EC 4.1.1.18
   L-Lysine + H+ => CO2 + Cadaverine  (cytosol)

2. 5,10-Methylenetetrahydrofolate:glycine hydroxymethyltransferase, EC 2.1.2.1, 4.1.2.-
   Glycine + 4-Trimethylammoniobutanal <=> 3-Hydroxy-N6,N6,N6-trimethyl-L-lysine  (cytosol)

3. D-Lysine:2-oxocarboxylate aminotransferase, EC 2.6.1.21
   D-Lysine + 2-Oxo acid <=> H+ + 2-Oxo-6-aminocaproate + D-Amino acid  (cytosol)

Subsystem: Lysine degradation